Tetrahydrofolate interconversion in Guillardia theta CCMP2712

Class: One-carbon metabolism. Proteins placed by automatic annotation (unreviewed entries).

Member: glycine hydroxymethyltransferase (EC 2.1.2.1). Genes: GUITHDRAFT_160011 (L1IUE6), GUITHDRAFT_95571 (L1J3J6)
  (6R)-5,10-methylene-5,6,7,8-tetrahydrofolate + glycine + H2O = (6S)-5,6,7,8-tetrahydrofolate + L-serine [RHEA:15481]
Other members. Genes: GUITHDRAFT_119655 (L1ID31), GUITHDRAFT_96413 (L1IVS6), GUITHDRAFT_51215 (L1JWQ8), GUITHDRAFT_39729 (A0A0C3U7F2)
